Organism: Rattus rattus
Source: Rat Genome Database Pathway Ontology annotations
Evidence codes: ISO sequence orthology

Genes annotated directly: ISO from SMPDB (25):
- Pcsk2 (proprotein convertase subtilisin/kexin type 2)
- Cacna1a (calcium voltage-gated channel subunit alpha1 A)
- Adra1a (adrenoceptor alpha 1A)
- Chrna4 (cholinergic receptor nicotinic alpha 4 subunit)
- Htr1a (5-hydroxytryptamine receptor 1A)
- Grin3a (glutamate ionotropic receptor NMDA type subunit 3A)
- Atp1a3 (ATPase Na+/K+ transporting subunit alpha 3)
- Grin1 (glutamate ionotropic receptor NMDA type subunit 1)
- Scn1b (sodium voltage-gated channel beta subunit 1)
- Fxyd2 (FXYD domain containing ion transport regulator 2)
- Scn10a (sodium voltage-gated channel alpha subunit 10)
- Atp1b4 (ATPase Na+/K+ transporting family member beta 4)
- Slc6a4 (solute carrier family 6 member 4)
- Atp1b3 (ATPase Na+/K+ transporting subunit beta 3)
- Grin2a (glutamate ionotropic receptor NMDA type subunit 2A)
- Atp1b1 (ATPase Na+/K+ transporting subunit beta 1)
- Pomc (proopiomelanocortin)
- Chrnb2 (cholinergic receptor nicotinic beta 2 subunit)
- Cacna2d2 (calcium voltage-gated channel auxiliary subunit alpha2delta 2)
- Drd1 (dopamine receptor D1)
- Oprm1 (opioid receptor mu 1)
- Atp1b2 (ATPase Na+/K+ transporting subunit beta 2)
- Cacnb1 (calcium voltage-gated channel auxiliary subunit beta 1)
- Atp1a1 (ATPase Na+/K+ transporting subunit alpha 1)
- Kcnip2 (potassium voltage-gated channel interacting protein 2)

Pathway: naloxone pharmacodynamics pathway
The pathway of naloxone-target interaction and of the biochemical or physiological responses to drug. Naloxone is a mu-opioid receptor competitive antagonist. Genetic variations can cause differences in the response of the organism to the drug.
Identifier: PW:0002284
Parent terms: is a naloxone drug pathway
